A KEGG organism pathway
Organism: Mycobacterium sp. MCS (Prokaryotes > Bacteria > Actinomycetota > Mycobacterium)
The steps and any description are KEGG's general ones. This genome's genes are matched to them by orthology.

## Reactions
- di-trans,poly-cis-Undecaprenyl diphosphate => di-trans,poly-cis-Undecaprenyl phosphate. di-trans,poly-cis-Undecaprenyl diphosphate + H2O <=> di-trans,poly-cis-Undecaprenyl phosphate + Orthophosphate (R05627, EC 3.6.1.27). Catalysed by undecaprenyl-diphosphatase: Mmcs_3158.
- UDP-N-acetyl-D-glucosamine + di-trans,poly-cis-Undecaprenyl phosphate => N-Acetyl-alpha-D-glucosaminyl-diphospho-ditrans,octacis-undecaprenol. UDP-N-acetyl-D-glucosamine + di-trans,poly-cis-Undecaprenyl phosphate <=> N-Acetyl-alpha-D-glucosaminyl-diphospho-ditrans,octacis-undecaprenol + UMP (R12859, EC 2.7.8.33). Catalysed by UDP-GlcNAc:undecaprenyl-phosphate/decaprenyl-phosphate GlcNAc-1-phosphate transferase: Mmcs_3884.

This pathway is Teichoic acid biosynthesis - Mycobacterium sp. MCS.
KEGG pathway mmc00552
Class: Metabolism > Glycan biosynthesis and metabolism

Teichoic acids (TAs) are a class of cell surface glycopolymers found in the cell wall of Gram-positive bacteria. They are anionic polymers consisting of glycerol phosphate (GroP) or ribitol phosphate (RboP) repeat units linked by phosphodiester bonds. There are two types of teichoic acids: wall teichoic acid (WTA), which is attached to peptidoglycan by a disaccharide linkage unit, and lipoteichoic acid (LTA), which is attached to the plasma membrane by the Glc-DAG anchor. The repat units of both WTA and LTA may further be modified by glycosyl residues and/or D-alanine esters, generating structural variations.
